Organism: Melipona quadrifasciata. Proteins placed by automatic annotation (unreviewed entries).

Member: glutamate synthase (NADH) (EC 1.4.1.14). Genes: WN51_08078 (A0A0N0U2S3)
  2 L-glutamate + NAD(+) = L-glutamine + 2-oxoglutarate + NADH + H(+) [RHEA:13753]

Pathway: nitrogen metabolism (energy metabolism) in Melipona quadrifasciata.
